Organism: Spirodela polyrhiza
Source: MapMan bin assignment (MapMan store resource 545)

Genes assigned to this bin (1):
- yp_004769636.1

MapMan bin: Photosynthesis > photophosphorylation > ATP synthase complex > peripheral CF1 subcomplex > subunit epsilon
Identifier: 1.1.9.2.5
Parent bin: Photosynthesis > photophosphorylation > ATP synthase complex > peripheral CF1 subcomplex
